Organism: Granulicella sibirica. Proteins placed by automatic annotation (unreviewed entries).

Other members. Genes: GRAN_2937 (A0A4Q0T167)

Pathway: hopanoid biosynthesis (secondary metabolite biosynthesis) in Granulicella sibirica.
